L-arginine degradation via AST pathway in Marinomonas polaris DSM 16579

Class: Amino-acid degradation. Proteins placed by automatic annotation (unreviewed entries).

Sub-pathway: L-glutamate and succinate from L-arginine
Step 2 of 5: N-succinylarginine dihydrolase (EC 3.5.3.23). Genes: astB (SAMN02745753_03172, A0A1M5GPW0)
  N(2)-succinyl-L-arginine + 2 H2O + 2 H(+) = N(2)-succinyl-L-ornithine + 2 NH4(+) + CO2 [RHEA:19533]
Step 4 of 5: succinylglutamate-semialdehyde dehydrogenase (EC 1.2.1.71). Genes: astD (SAMN02745753_03171, A0A1M5GPT0)
  N-succinyl-L-glutamate 5-semialdehyde + NAD(+) + H2O = N-succinyl-L-glutamate + NADH + 2 H(+) [RHEA:10812]
Step 5 of 5: succinylglutamate desuccinylase (EC 3.5.1.96). Genes: astE (SAMN02745753_01961, A0A1M5BS48)
  N-succinyl-L-glutamate + H2O = L-glutamate + succinate [RHEA:15169]
